Organism: Xenorhabdus beddingii. Proteins placed by automatic annotation (unreviewed entries).

Sub-pathway: L-threonine from L-aspartate
Step 1 of 5: aspartate kinase (EC 2.7.2.4). Genes: Xbed_02830 (A0A1Y2SJY7)
  L-aspartate + ATP = 4-phospho-L-aspartate + ADP [RHEA:23776]
Step 1 of 5: aspartate kinase (EC 2.7.2.4); homoserine dehydrogenase (EC 1.1.1.3). Genes: Xbed_03097 (A0A1Y2SM37), Xbed_00659 (A0A1Y2SU94)
  L-aspartate + ATP = 4-phospho-L-aspartate + ADP [RHEA:23776]
  L-homoserine + NAD(+) = L-aspartate 4-semialdehyde + NADH + H(+) [RHEA:15757]
  L-homoserine + NADP(+) = L-aspartate 4-semialdehyde + NADPH + H(+) [RHEA:15761]
Step 2 of 5: aspartate-semialdehyde dehydrogenase (EC 1.2.1.11). Genes: asd (Xbed_02737, A0A1Y2SJS2)
  L-aspartate 4-semialdehyde + phosphate + NADP(+) = 4-phospho-L-aspartate + NADPH + H(+) [RHEA:24284]
Step 4 of 5: homoserine kinase (EC 2.7.1.39). Genes: thrB (Xbed_00660, A0A1Y2SSV1)
  L-homoserine + ATP = O-phospho-L-homoserine + ADP + H(+) [RHEA:13985]
Step 5 of 5: threonine synthase (EC 4.2.3.1). Genes: Xbed_00661 (A0A1Y2ST96)
  O-phospho-L-homoserine + H2O = L-threonine + phosphate [RHEA:10840]

Pathway: L-threonine biosynthesis (amino-acid biosynthesis) in Xenorhabdus beddingii.
